Lipopolysaccharide Biosynthesis / Recycling in Roseivivax lentus DSM 29430
Subsystem of EMBL GEMs Roseivivax lentus DSM 29430, a genome-scale metabolic model of Roseivivax lentus DSM 29430. It holds 15 reactions and 9 genes.
The model file names no subsystems; reactions are grouped by the subsystem or pathway that their identifiers have in BiGG, VMH, KEGG or MetaCyc, so a group may be only a fragment of its pathway.

1. 3-deoxy -D-manno-octulosonic -acid 8-phosphate synthase, EC 2.5.1.55
   D-Arabinose 5-phosphate + H2O + Phosphoenolpyruvate → 3-Deoxy-D-manno-octulosonate 8-phosphate + Phosphate  (cytosol)
   Genes: WP_076451283.1

2. 3-deoxy-manno-octulosonate-8-phosphatase, EC 3.1.3.45
   H2O + 3-Deoxy-D-manno-octulosonate 8-phosphate → 3-Deoxy-D-manno-2-octulosonate + Phosphate  (cytosol)

3. 3-deoxy-manno-octulosonate cytidylyltransferase, EC 2.7.7.38
   CTP + 3-Deoxy-D-manno-2-octulosonate → CMP-3-deoxy-D-manno-octulosonate + Diphosphate  (cytosol)
   Genes: WP_076451284.1

4. 3-deoxy-D-manno-octulosonic acid transferase, EC 2.4.99.12
   CMP-3-deoxy-D-manno-octulosonate + 2,3,2'3'-Tetrakis(beta-hydroxymyristoyl)-D-glucosaminyl-1,6-beta-D-glucosamine 1,4'-bisphosphate → CMP + H+ + KDO-lipid IV(A)  (cytosol)
   Genes: WP_076448790.1

5. 3-deoxy-D-manno-octulosonic acid transferase, EC 2.4.99.13
   CMP-3-deoxy-D-manno-octulosonate + KDO-lipid IV(A) → CMP + H+ + KDO(2)-lipid IV(A)  (cytosol)
   Genes: WP_076448790.1

6. Galactosyltransferase LPS O antigen biosynthesis
   Undecaprenyl phosphate + UDPgalactose → UMP + Undecaprenyl-diphosphate-galactose  (cytosol)

7. Rhamnosyl transferase LPS O antigen biosynthesis
   DTDP-L-rhamnose + Undecaprenyl-diphosphate-galactose → DTDP + H+ + Undecaprenyl-diphosphate-galactose-rhamnose  (cytosol)

8. Mannosyl transferase LPS O antigen biosynthesis
   GDP-D-mannose + Undecaprenyl-diphosphate-galactose-rhamnose → GDP + H+ + Undecaprenyl-diphosphate-galactose-rhamnose-mannose  (cytosol)

9. Abequosyl transferase LPS O antigen biosynthesis
   Undecaprenyl-diphosphate-galactose-rhamnose-mannose + CDP-abequose → CDP + H+ + Undecaprenyl diphosphate galactose-rhamnose-mannose-abequose  (cytosol)

10. UDP-N-acetylglucosamine acyltransferase, EC 2.3.1.129
   (R)-3-Hydroxytetradecanoyl-[acyl-carrier protein] + UDP-N-acetyl-D-glucosamine ⇌ Acyl carrier protein + UDP-3-O-(3-hydroxytetradecanoyl)-N-acetylglucosamine  (cytosol)
   Genes: WP_076446953.1 or (WP_076446953.1 and WP_076448265.1)

11. UDP-3-O-acetylglucosamine deacetylase, EC 3.5.1.108
   H2O + UDP-3-O-(3-hydroxytetradecanoyl)-N-acetylglucosamine → Acetate + UDP-3-O-(3-hydroxytetradecanoyl)-D-glucosamine  (cytosol)
   Genes: WP_076446356.1

12. UDP-3-O-(3-hydroxymyristoyl)glucosamine acyltransferase, EC 2.3.1.191
   (R)-3-Hydroxytetradecanoyl-[acyl-carrier protein] + UDP-3-O-(3-hydroxytetradecanoyl)-D-glucosamine → Acyl carrier protein + H+ + UDP-2,3-bis(3-hydroxytetradecanoyl)glucosamine  (cytosol)
   Genes: WP_076446130.1

13. Lipid A disaccaride synthase, EC 2.4.1.182
   2,3-Bis(3-hydroxytetradecanoyl)-beta-D-glucosaminyl 1-phosphate + UDP-2,3-bis(3-hydroxytetradecanoyl)glucosamine → H+ + Lipid A Disaccharide + UDP  (cytosol)
   Genes: WP_076446957.1

14. Tetraacyldisaccharide 4'kinase, EC 2.7.1.130
   ATP + Lipid A Disaccharide → ADP + H+ + 2,3,2'3'-Tetrakis(beta-hydroxymyristoyl)-D-glucosaminyl-1,6-beta-D-glucosamine 1,4'-bisphosphate  (cytosol)
   Genes: WP_076447784.1

15. UDP-sugar hydrolase, EC 3.6.1.54
   H2O + UDP-2,3-bis(3-hydroxytetradecanoyl)glucosamine → 2 H+ + 2,3-Bis(3-hydroxytetradecanoyl)-beta-D-glucosaminyl 1-phosphate + UMP  (cytosol)